# Riboflavin metabolism - Porphyrobacter sp. LM 6
KEGG pathway porl00740
Organism: Porphyrobacter sp. LM 6 (Prokaryotes > Bacteria > Alphaproteobacteria > Porphyrobacter)
Derived from the reference map by orthology, which does not show that the pathway is active here.
Class: Metabolism > Metabolism of cofactors and vitamins

Riboflavin biosynthesis, plants and bacteria, GTP => riboflavin/FMN/FAD (module M00125, partly present)
1. GTP => 2,5-Diamino-6-(5-phospho-D-ribosylamino)pyrimidin-4(3H)-one. GTP + 4 H2O <=> Formate + 2,5-Diamino-6-(5-phospho-D-ribosylamino)pyrimidin-4(3H)-one + 2 Orthophosphate (R00425, EC 3.5.4.25). Catalysed by GTP cyclohydrolase II: BG023_11597; 3,4-dihydroxy 2-butanone 4-phosphate synthase / GTP cyclohydrolase II: BG023_111872.
2. 2,5-Diamino-6-(5-phospho-D-ribosylamino)pyrimidin-4(3H)-one => 5-Amino-6-(5'-phosphoribosylamino)uracil. 2,5-Diamino-6-(5-phospho-D-ribosylamino)pyrimidin-4(3H)-one + H2O <=> 5-Amino-6-(5'-phosphoribosylamino)uracil + Ammonia (R03459, EC 3.5.4.26). Catalysed by diaminohydroxyphosphoribosylaminopyrimidine deaminase / 5-amino-6-(5-phosphoribosylamino)uracil reductase: BG023_112867.
3. 5-Amino-6-(5'-phosphoribosylamino)uracil => 5-Amino-6-(5'-phospho-D-ribitylamino)uracil. 5-Amino-6-(5'-phospho-D-ribitylamino)uracil + NADP+ <=> 5-Amino-6-(5'-phosphoribosylamino)uracil + NADPH + H+ (R03458, EC 1.1.1.193). Catalysed by diaminohydroxyphosphoribosylaminopyrimidine deaminase / 5-amino-6-(5-phosphoribosylamino)uracil reductase: BG023_112867.
4. 5-Amino-6-(5'-phospho-D-ribitylamino)uracil => 5-Amino-6-(1-D-ribitylamino)uracil. Reaction R07280. No gene is listed for this step.
5. New starting compound: D-Ribulose 5-phosphate => L-3,4-Dihydroxybutan-2-one 4-phosphate. D-Ribulose 5-phosphate <=> L-3,4-Dihydroxybutan-2-one 4-phosphate + Formate (R07281, EC 4.1.99.12). Catalysed by 3,4-dihydroxy 2-butanone 4-phosphate synthase: BG023_111158; 3,4-dihydroxy 2-butanone 4-phosphate synthase / GTP cyclohydrolase II: BG023_111872.
6. 5-Amino-6-(1-D-ribitylamino)uracil + L-3,4-Dihydroxybutan-2-one 4-phosphate => 6,7-Dimethyl-8-(D-ribityl)lumazine. 5-Amino-6-(1-D-ribitylamino)uracil + L-3,4-Dihydroxybutan-2-one 4-phosphate <=> 6,7-Dimethyl-8-(D-ribityl)lumazine + 2 H2O + Orthophosphate (R04457, EC 2.5.1.78). Catalysed by 6,7-dimethyl-8-ribityllumazine synthase: BG023_111871.
7. 6,7-Dimethyl-8-(D-ribityl)lumazine => Riboflavin. 2 6,7-Dimethyl-8-(D-ribityl)lumazine <=> Riboflavin + 5-Amino-6-(1-D-ribitylamino)uracil (R00066, EC 2.5.1.9). Catalysed by riboflavin synthase: BG023_112868.
8. Riboflavin => FMN. ATP + Riboflavin <=> ADP + FMN (R00549, EC 2.7.1.26). Catalysed by riboflavin kinase / FMN adenylyltransferase: BG023_11523.
9. FMN => FAD. ATP + FMN <=> Diphosphate + FAD (R00161, EC 2.7.7.2). Catalysed by riboflavin kinase / FMN adenylyltransferase: BG023_11523.

Further reactions
* FMN => Reduced FMN. Reduced FMN + NADP+ <=> FMN + NADPH + H+ (R05706, EC 1.5.1.38). Catalysed by FMN reductase: BG023_111159.
* Dimethylallyl diphosphate => Dimethylallyl phosphate. Dimethylallyl diphosphate + H2O <=> Dimethylallyl phosphate + Orthophosphate (R12896, EC 3.6.1.-). Catalysed by ADP-ribose diphosphatase: BG023_112458.

Compounds on the reference map, across all species
FAD; GTP; FMN; D-Ribulose 5-phosphate; Dimethylallyl diphosphate; Riboflavin; Ribitol; Reduced riboflavin; 5-Amino-6-(5'-phosphoribosylamino)uracil; 2,5-Diamino-6-(5-phospho-D-ribosylamino)pyrimidin-4(3H)-one; FADH2; Prenol; Lumichrome; Reduced FMN; Dimethylbenzimidazole; 6,7-Dimethyl-8-(D-ribityl)lumazine; 5-Amino-6-(5'-phospho-D-ribitylamino)uracil; 5-Amino-6-(1-D-ribitylamino)uracil; 7-Hydroxy-6-methyl-8-ribityllumazine; L-3,4-Dihydroxybutan-2-one 4-phosphate; 2-Amino-5-formylamino-6-(5-phospho-D-ribosylamino)pyrimidin-4(3H)-one; 2,5-Diamino-6-(5-phospho-D-ribitylamino)pyrimidin-4(3H)-one; Dimethylallyl phosphate; Prenylated FMNH2

Related pathways
* Pentose phosphate pathway; Pentose and glucuronate interconversions; Purine metabolism; Porphyrin metabolism; Terpenoid backbone biosynthesis
